# Salmonella infection - Chrysemys picta (western painted turtle)
KEGG pathway cpic05132
Organism: Chrysemys picta (western painted turtle) (Eukaryotes > Animals > Reptiles > Testudines)
The steps and any description are KEGG's general ones. This genome's genes are matched to them by orthology.
Class: Human Diseases > Infectious disease: bacterial

Salmonella infection usually presents as a self-limiting gastroenteritis or the more severe typhoid fever and bacteremia. The common disease-causing Salmonella species in human is a single species, Salmonella enterica, which has numerous serovars. Following intestinal colonization Salmonella inject effector proteins into the host cells using a type III secretion system (T3SS), T3SS1. Then a small group of effector proteins induce rearrangement of the actin cytoskeleton resulting in membrane ruffles and rapid internalization of the bacteria.The T3SS2 is responsible for translocating effector proteins that direct Salmonella-containing vacuole (SCV) maturation. The majority of the bacteria are known to survive and replicate in SCV.

Interactions and regulation (reference wiring, genes placed by orthology):
* Key: -> activation, -| inhibition, => induced expression, =| repressed expression, --- binding, -+- dissociation, ..> indirect effect, -/- lost interaction, ... state change.
* RAB5A/RAB5B/RAB5C --- PIK3C3
* RAB7A/RAB7B --- RILP
* RILP --- the complex of DYNC2H1 group (DYNC2H1, DYNC1I2, DYNC1I1, DYNC1LI2, DYNC1LI1, DYNC2LI1, DYNLL1, DYNLL2, DYNLRB1, DYNLRB2, DYNLT3, DYNLT1, 101950650 [DYNC1H], 101950935 [DYNC1H], 135972201 [DYNC1H]) + DCTN1 group (DCTN1, DCTN2, DCTN3, DCTN4, DCTN5, DCTN6, ACTR1A, ACTR1B, ACTR10)
* the complex of DYNC2H1 group + DCTN1 group --- the complex of TUBA1B group (TUBA1B, TUBA1C, TUBA4A, 101930967 [TUBA], 101933308 [TUBA], 101938251 [TUBA], 101938527 [TUBA], 101939240 [TUBA], 101941743 [TUBA], 101946674 [TUBA], 101947492 [TUBA], 101947498 [TUBA], 101947964 [TUBA]) + TUBB6 group (TUBB6, TUBB1, TUBB3, TUBB4B, TUBB4A, 101933555 [TUBB], 101933828 [TUBB], 101937569 [TUBB])
* RAB7A/RAB7B --- FYCO1/RUFY4
* FYCO1/RUFY4 --- KIF5A group (KIF5A, KIF5C, KIF5B, KLC3, KLC2, KLC1, KLC4)
* KIF5A group --- the complex of TUBA1B group + TUBB6 group
* ARL8A/ARL8B/101941138 [ARL8] --- PLEKHM2
* PLEKHM2 -> KIF5A group
* the complex of EXOC7 + EXOC2 + EXOC5 --- EXOC4/101936610 [EXOC4]
* PLEKHM2 -| RAB9A/RAB9B
* RAB9A/RAB9B -> M6PR (indirect effect)
* RAB9A/RAB9B --- GCC2
* GCC2 --- STX10
* PFN1 group (PFN1, PFN3, PFN2, PFN4, 101950760 [PFN]) -> ACTL8 group (ACTL8, ACTG1, ACTB, ACTBL2, 101940460 [ACTB_G1], 101948091 [ACTB_G1]) (indirect effect)
* FLNA -> ACTL8 group (indirect effect)
* the complex of ANXA2 + S100A10 --- AHNAK
* AHNAK --- ACTL8 group
* RALA -> the complex of EXOC2 + EXOC4/101936610 [EXOC4] + EXOC5
* ARHGEF26 -> RHOG/101934470 [RHOG]
* RHOG/101934470 [RHOG] -> ELMO1/ELMO2
* CDC42 -> NOD1; PAK1/PAK3 (indirect effect)
* PAK1/PAK3 -> MYO6; RAF1 (phosphorylation)
* MYO6 -> PIK3CD group (PIK3CD, PIK3CA, PIK3CB, PIK3CG, PIK3C2G, PIK3C2B, PIK3C2A) (indirect effect)
* PIK3CD group is linked to CYTH4 group (CYTH4, CYTH2, CYTH1, CYTH3, 135976170 [CYTH]) via Phosphatidylinositol-3,4,5-trisphosphate
* PIK3CD group is linked to SNX18/SNX33/101943505 [SNX9_18_33] via 1-Phosphatidyl-1D-myo-inositol 3,4-bisphosphate
* SNX18/SNX33/101943505 [SNX9_18_33] -> WASL; DNM2 (indirect effect)
* CYTH4 group -> ARF6/101939824 [ARF6]
* ARF6/101939824 [ARF6] -> ARF1/101951938 [ARF1_2]
* ARF1/101951938 [ARF1_2] -> the complex of WASF3/101940193 [WASF3] + ABI1 + NCKAP1/NCKAP1L + CYFIP1/CYFIP2
* the complex of WASF3/101940193 [WASF3] + ABI1 + NCKAP1/NCKAP1L + CYFIP1/CYFIP2 -> ACTR2 group (ACTR2, ACTR3B, ACTR3, ARPC5, ARPC5L, ARPC3, ARPC1B, ARPC1A, ARPC2, 101949686 [ACTR2])
* ACTR2 group -> ACTL8 group
* RAF1 -> MAP2K1/MAP2K2 (phosphorylation)
* MAP2K1/MAP2K2 -> MAPK1/MAPK3 (phosphorylation)
* MAPK1/MAPK3 -> FOS/JUN
* FOS/JUN => TNF; IL1B/101949861 [IL1B]; IL6
* NOD1 -> RIPK2/101946154 [RIPK2]
* RIPK2/101946154 [RIPK2] -> the complex of NFKB1 + RELA (indirect effect)
* the complex of NFKB1 + RELA => TNF; IL1B/101949861 [IL1B]; IL6
* RHOA group (RHOA, 101945293 [RHOA], 101945627 [RHOA], 135972118 [RHOA]) -> ROCK2
* RHOA group -> NOD1 (indirect effect)
* ROCK2 -> FHOD1; MYL2 group (MYL2, MYL5, MYL7, MYL9, MYL10, MYL11, 101935947 [MYL12], 101936202 [MYL12], 135982838 [MYLPF]) (phosphorylation)
* RAC1 -> NOD1; PAK1/PAK3 (indirect effect)
* RAC1 -> the complex of WASF3/101940193 [WASF3] + ABI1 + NCKAP1/NCKAP1L + CYFIP1/CYFIP2
* HSP90AB1/HSP90AA1/HSP90B1 -> RIPK2/101946154 [RIPK2]
* CSE1L -> KPNA1/KPNA4/KPNA3
* KPNA1/KPNA4/KPNA3 -> the complex of NFKB1 + RELA
* PKN1 -| the complex of NFKB1 + RELA (indirect effect)
* the complex of LY96 + TLR4 -> the complex of MYD88 + TIRAP
* the complex of MYD88 + TIRAP -> IRAK1/IRAK4
* IRAK1/IRAK4 -> TRAF6
* TRAF6 -> the complex of MAP3K7 + TAB1/TAB2/TAB3
* the complex of MAP3K7 + TAB1/TAB2/TAB3 -> the complex of IKBKB + CHUK + IKBKG; MAP2K3/MAP2K6; MAP2K4/MAP2K7 (phosphorylation)
* the complex of IKBKB + CHUK + IKBKG -> NFKBIA; RPS3 (phosphorylation)
* NFKBIA -+- the complex of NFKB1 + RELA
* RPS3 -> the complex of NFKB1 + RELA
* MAP2K4/MAP2K7 -> MAPK8/MAPK10/MAPK9 (phosphorylation)
* MAPK8/MAPK10/MAPK9 -> FOS/JUN (phosphorylation)
* MAP2K3/MAP2K6 -> MAPK1/MAPK3; MAPK13 group (MAPK13, MAPK14, MAPK12, MAPK11) (phosphorylation)
* MAPK13 group -> FOS/JUN
* the complex of TLR2 group (TLR2, 101932616 [TLR2], 101937770 [TLR2], 101939272 [TLR2]) + 101948925 [TLR6] -> the complex of MYD88 + TIRAP
* the complex of MYD88 + TIRAP -> IRAK1/IRAK4
* the complex of SKP1 + FBXO22 -> NFKBIA (ubiquitination)
* TLR5/101937248 [TLR5] -> MYD88
* MYD88 -> IRAK1/IRAK4
* HRAS -> RAF1
* CTNNB1 -> TCF7 group (TCF7, TCF7L1, TCF7L2, LEF1)
* TCF7 group => MYC
* TNF -> TNFRSF1A
* TNFRSF1A -> the complex of TRADD + TRAF2/101946577 [TRAF2] + RIPK1 + 101948146 [BIRC2_3]
* the complex of TRADD + TRAF2/101946577 [TRAF2] + RIPK1 + 101948146 [BIRC2_3] -> the complex of MAP3K7 + TAB1/TAB2/TAB3; FADD
* the complex of TRADD + TRAF2/101946577 [TRAF2] + RIPK1 + 101948146 [BIRC2_3] -> RIPK3 (phosphorylation)
* FADD -> CASP8/101934828 [CASP8]
* CASP8/101934828 [CASP8] -> CASP3; CASP7/101949026 [CASP7]
* RIPK3 -> MLKL (phosphorylation)
* GAPDH -> the complex of TRADD + TRAF2/101946577 [TRAF2] + RIPK1 + 101948146 [BIRC2_3]
* RHOB/RHOH -> AKT1/AKT2/AKT3 (indirect effect)
* AKT1/AKT2/AKT3 -| CASP3 (indirect effect)
* TRAF6 -| BCL2 (indirect effect)
* TRAF6 -> BAX/BAK1 (indirect effect)
* BAX/BAK1 -> 101947485 [CYC] (indirect effect)
* TNFSF10 -> 101944874 [TNFRSF10A_B]/101954090 [TNFRSF10A_B]
* 101944874 [TNFRSF10A_B]/101954090 [TNFRSF10A_B] -> FADD
* AKT1/AKT2/AKT3 -| the complex of 101934101 [PYCARD] group (101934101 [PYCARD], 101949038 [PYCARD], 101950531 [PYCARD], 101951356 [PYCARD], 101953452 [PYCARD], 103306830 [PYCARD]) + 101951713 [CASP1] (indirect effect)
* the complex of 101934101 [PYCARD] group + 101951713 [CASP1] -> 101951713 [CASP1] (indirect effect)
* 101951713 [CASP1] -> 101931104 [IL18]; IL1B/101949861 [IL1B]
* 101952637 [NLRP3]/103305709 [NLRP3] -> the complex of 101934101 [PYCARD] group + 101951713 [CASP1]
* RAC1 -> 101951713 [CASP1] (indirect effect)
* 101951713 [CASP1] -> 101951713 [CASP1] (indirect effect)

Genes:
* GAPDH (101938370): glyceraldehyde-3-phosphate dehydrogenase [K00134; EC 1.2.1.12]
* PIK3C3 (101944037): phosphatidylinositol 3-kinase catalytic subunit type 3 isoform X2 [K00914; EC 2.7.1.137]
* PIK3CD (101934126): phosphatidylinositol 4,5-bisphosphate 3-kinase catalytic subunit delta isoform [K00922; EC 2.7.1.153]
* PIK3CA (101935421): phosphatidylinositol 4,5-bisphosphate 3-kinase catalytic subunit alpha isoform isoform X1 [K00922; EC 2.7.1.153]
* PIK3CB (101940315): phosphatidylinositol 4,5-bisphosphate 3-kinase catalytic subunit beta isoform isoform X1 [K00922; EC 2.7.1.153]
* PIK3C2G (101931624): phosphatidylinositol 4-phosphate 3-kinase C2 domain-containing subunit gamma [K00923; EC 2.7.1.154]
* PIK3C2B (101944776): phosphatidylinositol 4-phosphate 3-kinase C2 domain-containing subunit beta isoform X1 [K00923; EC 2.7.1.154]
* PIK3C2A (101951383): phosphatidylinositol 4-phosphate 3-kinase C2 domain-containing subunit alpha isoform X1 [K00923; EC 2.7.1.154]
* 101951713: caspase-1-like [K01370; EC 3.4.22.36]
* CTNNB1 (101930846): catenin beta 1 [K02105]
* BAX (101948093): apoptosis regulator BAX [K02159]
* BCL2 (101937209): apoptosis regulator Bcl-2 isoform X1 [K02161]
* CASP3 (101948246): caspase-3 isoform X1 [K02187; EC 3.4.22.56]
* FADD (101944927): FAS-associated death domain protein [K02373]
* NFKB1 (101935476): nuclear factor NF-kappa-B p105 subunit [K02580]
* TCF7 (101937399): transcription factor 7 isoform X3 [K02620]
* HRAS (101937663): GTPase HRas [K02833]
* RIPK1 (101949964): receptor-interacting serine/threonine-protein kinase 1 isoform X1 [K02861; EC 2.7.11.1]
* RPS3 (101951501): small subunit ribosomal protein S3e [K02985]
* SKP1 (101936963): S-phase kinase-associated protein 1 [K03094]
* TNF (101949059): tumor necrosis factor [K03156]
* TNFRSF1A (101951781): tumor necrosis factor receptor superfamily member 1A isoform X1 [K03158]
* TRADD (101942962): tumor necrosis factor receptor type 1-associated DEATH domain protein [K03171]
* TRAF2 (101933518): TNF receptor-associated factor 2 isoform X1 [K03173; EC 2.3.2.27]
* 101946577: TNF receptor-associated factor 1-like isoform X2 [K03173; EC 2.3.2.27]
* TRAF6 (101953645): TNF receptor-associated factor 6 isoform X1 [K03175; EC 2.3.2.27]
* TXN2 (101941087): thioredoxin [K03671]
* 103306138: thioredoxin [K03671]
* HSP90AB1 (101931875): heat shock protein HSP 90-beta [K04079]
* HSP90AA1 (101939878): heat shock protein HSP 90-alpha [K04079]
* RAF1 (101933019): RAF proto-oncogene serine/threonine-protein kinase [K04366; EC 2.7.11.1]
* MAP2K1 (101949355): mitogen-activated protein kinase kinase 1 [K04368; EC 2.7.12.2]
* MAP2K2 (101938330): mitogen-activated protein kinase kinase 2 [K04369; EC 2.7.12.2]
* MAPK1 (101936664): mitogen-activated protein kinase 1 isoform X2 [K04371; EC 2.7.11.24]
* MAPK3 (101937531): mitogen-activated protein kinase 3 isoform X1 [K04371; EC 2.7.11.24]
* MYC (101945997): myc proto-oncogene protein isoform X1 [K04377]
* FOS (101937366): proto-oncogene c-Fos [K04379]
* RAC1 (101942767): ras-related C3 botulinum toxin substrate 1 isoform X1 [K04392]
* CDC42 (101940859): cell division control protein 42 homolog isoform X3 [K04393]
* CASP7 (101936900): caspase 7 [K04397; EC 3.4.22.60]
* 101949026: caspase 7 [K04397; EC 3.4.22.60]
* CASP8 (101934006): caspase-8 [K04398; EC 3.4.22.61]
* 101934828: caspase-8-like [K04398; EC 3.4.22.61]
* TAB1 (101951442): TAK1-binding protein 1 [K04403]
* TAB2 (101945138): TAK1-binding protein 2 [K04404]
* PAK1 (101936332): serine/threonine-protein kinase PAK 1 isoform X1 [K04409; EC 2.7.11.1]
* MAP3K7 (101931315): mitogen-activated protein kinase kinase kinase 7 [K04427; EC 2.7.11.25]
* MAP2K4 (101939128): mitogen-activated protein kinase kinase 4 [K04430; EC 2.7.12.2]
* MAP2K7 (101931768): mitogen-activated protein kinase kinase 7 [K04431; EC 2.7.12.2]
* MAP2K3 (101936976): mitogen-activated protein kinase kinase 3 [K04432; EC 2.7.12.2]
* MAP2K6 (101935028): mitogen-activated protein kinase kinase 6 [K04433; EC 2.7.12.2]
* FLNA (101935574): LOW QUALITY PROTEIN: filamin-A [K04437]
* MAPK8 (101931056): mitogen-activated protein kinase 8 isoform X1 [K04440; EC 2.7.11.24]
* MAPK10 (101936886): mitogen-activated protein kinase 10 isoform X1 [K04440; EC 2.7.11.24]
* MAPK9 (101952425): mitogen-activated protein kinase 9 isoform X1 [K04440; EC 2.7.11.24]
* MAPK13 (101946632): p38 MAP kinase [K04441; EC 2.7.11.24]
* MAPK14 (101948637): p38 MAP kinase [K04441; EC 2.7.11.24]
* MAPK12 (101952286): p38 MAP kinase [K04441; EC 2.7.11.24]
* MAPK11 (101952546): p38 MAP kinase [K04441; EC 2.7.11.24]
* JUN (101930786): transcription factor AP-1 [K04448]
* AKT1 (101944155): RAC serine/threonine-protein kinase [K04456; EC 2.7.11.1]
* AKT2 (101946335): RAC serine/threonine-protein kinase [K04456; EC 2.7.11.1]
* AKT3 (101946510): RAC serine/threonine-protein kinase [K04456; EC 2.7.11.1]
* CHUK (101931080): inhibitor of nuclear factor kappa-B kinase subunit alpha [K04467; EC 2.7.11.10]
* TCF7L1 (101943923): transcription factor 7-like 1 isoform X1 [K04490]
* TCF7L2 (101938831): transcription factor 7-like 2 isoform X3 [K04491]
* LEF1 (101953582): lymphoid enhancer-binding factor 1 isoform X1 [K04492]
* RHOA (101944087): transforming protein RhoA isoform X1 [K04513]
* 101945293: ras-like GTP-binding protein rhoA isoform X1 [K04513]
* 101945627: transforming protein RhoA-like [K04513]
* 135972118: transforming protein RhoA-like [K04513]
* IL1B (101943587): interleukin-1 beta [K04519]
* 101949861: interleukin-1 beta-like [K04519]
* DCTN1 (101931887): dynactin subunit 1 isoform X9 [K04648]
* TNFSF10 (101952595): tumor necrosis factor ligand superfamily member 10 isoform X1 [K04721]
* 101944874: tumor necrosis factor receptor superfamily member 10A [K04722]
* 101954090: tumor necrosis factor receptor superfamily member 6-like isoform X2 [K04722]
* MYD88 (101944305): myeloid differentiation primary response protein MyD88 [K04729]
* IRAK1 (101937579): interleukin-1 receptor-associated kinase 1 [K04730; EC 2.7.11.1]
* IRAK4 (101931311): interleukin-1 receptor-associated kinase 4 [K04733; EC 2.7.11.1]
* NFKBIA (101937790): NF-kappa-B inhibitor alpha [K04734]
* RELA (101933001): transcription factor p65 isoform X2 [K04735]
* LY96 (101949692): lymphocyte antigen 96 [K05400]
* TIRAP (101942636): toll-interleukin 1 receptor (TIR) domain-containing adaptor protein [K05403]
* IL6 (101951588): interleukin 6 [K05405]
* 101931104: interleukin 18 [K05482]
* ACTL8 (101931728): actin-like protein 8 isoform X1 [K05692]
* ACTG1 (101940236): actin, cytoplasmic 2 [K05692]
* 101940460: actin, cytoplasmic type 5-like [K05692]
* ACTB (101941176): actin, cytoplasmic 1 [K05692]
* 101948091: actin, cytoplasmic type 5 [K05692]
* ACTBL2 (101953083): LOW QUALITY PROTEIN: beta-actin-like protein 2 [K05692]
* PAK3 (101948199): p21-activated kinase 3 [K05733; EC 2.7.11.1]
* CYFIP1 (101944682): cytoplasmic FMR1 interacting protein [K05749]
* CYFIP2 (101951709): cytoplasmic FMR1 interacting protein [K05749]
* NCKAP1 (101936760): NCK-associated protein 1 [K05750]
* NCKAP1L (101951792): NCK-associated protein 1 [K05750]
* ARPC5 (101933596): actin-related protein 2/3 complex subunit 5 [K05754]
* ARPC5L (101939196): actin-related protein 2/3 complex subunit 5-like protein [K05754]
* ARPC3 (101947509): actin-related protein 2/3 complex subunit 3 [K05756]
* ARPC1B (101939245): actin-related protein 2/3 complex subunit 1B [K05757]
* ARPC1A (101939897): actin-related protein 2/3 complex subunit 1A [K05757]
* ARPC2 (101953545): actin-related protein 2/3 complex subunit 2 isoform X2 [K05758]
* PFN1 (101945113): profilin-1 [K05759]
* PFN3 (101946802): profilin-3 [K05759]
* PFN2 (101947546): profilin-2 isoform X1 [K05759]
* PFN4 (101949765): profilin-4 [K05759]
* 101950760: profilin-1-like [K05759]
* PKN1 (101944827): serine/threonine-protein kinase N1 [K06071; EC 2.7.11.13]
* 101940193: WAS protein family, member 3 [K06083]
* WASF3 (101949887): WAS protein family, member 3 [K06083]
* 101936610: exocyst complex component 4 [K06111]
* EXOC4 (101940451): exocyst complex component 4 isoform X1 [K06111]
* PTPRC (101940393): receptor-type tyrosine-protein phosphatase C [K06478; EC 3.1.3.48]
* PODXL (101936081): podocalyxin-like [K06817]
* EXOC7 (101946688): exocyst complex component 7 isoform X5 [K07195]
* IKBKB (101945515): inhibitor of nuclear factor kappa-B kinase subunit beta [K07209; EC 2.7.11.10]
* IKBKG (101942490): inhibitor of nuclear factor kappa-B kinase subunit gamma [K07210]
* 101930967: tubulin alpha-1A chain [K07374]
* 101933308: tubulin alpha-3 chain isoform X1 [K07374]
* TUBA1B (101935697): tubulin alpha-1B chain isoform X1 [K07374]
* TUBA1C (101935976): tubulin alpha-1C chain [K07374]
* 101938251: tubulin alpha-4 chain [K07374]
* 101938527: tubulin alpha-8 chain isoform X1 [K07374]
* 101939240: tubulin alpha-3 chain isoform X1 [K07374]
* 101941743: tubulin alpha-8 chain isoform X1 [K07374]
* 101946674: tubulin alpha-3 chain-like isoform X1 [K07374]
* 101947492: tubulin alpha-3 chain-like isoform X1 [K07374]
* 101947498: tubulin alpha-3 chain-like isoform X1 [K07374]
* TUBA4A (101947524): tubulin alpha-4A chain isoform X1 [K07374]
* 101947964: tubulin alpha-1D chain [K07374]
* TUBB6 (101932833): tubulin beta-6 chain isoform X1 [K07375]
* 101933555: tubulin beta-2 chain [K07375]
* 101933828: tubulin beta-1 chain-like [K07375]
* 101937569: tubulin beta chain [K07375]
* TUBB1 (101937856): tubulin beta-1 chain isoform X1 [K07375]
* TUBB3 (101940410): tubulin beta-3 chain [K07375]
* TUBB4B (101941334): tubulin beta-4B chain [K07375]
* TUBB4A (101949446): tubulin beta-4A chain [K07375]
* RALA (101931829): ras-related protein Ral-A [K07834]
* RHOB (101945742): Ras homolog gene family, member B [K07856]
* 101934470: rho-related GTP-binding protein RhoG-like [K07863]
* RHOG (101945458): rho-related GTP-binding protein RhoG [K07863]
* RHOJ (101939223): rho-related GTP-binding protein RhoJ [K07864]
* RHOH (101944161): Ras homolog gene family, member H [K07873]
* RAB5A (101947027): ras-related protein Rab-5A [K07887]
* RAB5B (101934577): ras-related protein Rab-5B [K07888]
* RAB5C (101938017): ras-related protein Rab-5C isoform X1 [K07889]
* RAB7A (101936065): ras-related protein Rab-7a [K07897; EC 3.6.5.2]
* RAB7B (101941515): ras-related protein Rab-7b isoform X1 [K07898]
* RAB9A (101937415): ras-related protein Rab-9A isoform X1 [K07899]
* RAB9B (101933196): ras-related protein Rab-9B isoform X2 [K07900]
* ARF1 (101946166): ADP-ribosylation factor 1 [K07937]
* 101951938: ADP-ribosylation factor 2 [K07937]
* ARF6 (101932128): ADP-ribosylation factor 6 [K07941]
* 101939824: ADP-ribosylation factor 6-like [K07941]
* 101941138: ADP-ribosylation factor-like protein 8B [K07955]
* ARL8A (101944345): ADP-ribosylation factor-like protein 8A [K07955]
* ARL8B (101944525): ADP-ribosylation factor-like protein 8B isoform X2 [K07955]
* NOD1 (101950525): LOW QUALITY PROTEIN: nucleotide-binding oligomerization domain-containing protein 1 [K08727]
* 101947485: cytochrome c [K08738]
* RIPK2 (101944477): receptor-interacting serine/threonine-protein kinase 2 [K08846; EC 2.7.11.1]
* 101946154: receptor-interacting serine/threonine-protein kinase 2 [K08846; EC 2.7.11.1]
* RIPK3 (101936248): receptor-interacting serine/threonine-protein kinase 3 [K08847; EC 2.7.11.1]
* MLKL (101953736): mixed lineage kinase domain-like protein [K08849; EC 2.7.11.1]
* HSP90B1 (101936851): heat shock protein 90kDa beta [K09487]
* M6PR (101941204): cation-dependent mannose-6-phosphate receptor isoform X1 [K10089]
* TLR2 (101932351): toll-like receptor 2 [K10159]
* 101932616: toll-like receptor 2 type-2 [K10159]
* 101937770: toll-like receptor 2 [K10159]
* 101939272: toll-like receptor 2 isoform X1 [K10159]
* TLR4 (101954201): toll-like receptor 4 [K10160]
* 101937248: toll-like receptor 5 [K10168]
* TLR5 (101941545): toll-like receptor 5 isoform X1 [K10168]
* 101948925: toll-like receptor 10 [K10169]
* FBXO22 (101952678): F-box protein 22 [K10302]
* MYL2 (101931587): myosin regulatory light chain 2 [K10351]
* MYO6 (101953149): unconventional myosin-VI isoform X1 [K10358]
* KIF5A (101933433): kinesin heavy chain isoform X1 [K10396; EC 5.6.1.3]
* KIF5C (101944384): kinesin heavy chain [K10396; EC 5.6.1.3]
* KIF5B (101947101): kinesin-1 heavy chain [K10396; EC 5.6.1.3]
* KLC3 (101945096): kinesin light chain [K10407]
* KLC2 (101945324): kinesin light chain [K10407]
* KLC1 (101949981): kinesin light chain [K10407]
* KLC4 (101952324): kinesin light chain [K10407]
* 101950650: cytoplasmic dynein 1 heavy chain 1-like isoform X1 [K10413]
* 101950935: cytoplasmic dynein 1 heavy chain 1 [K10413]
* 135972201: cytoplasmic dynein 1 heavy chain 1-like isoform X1 [K10413]
* DYNC2H1 (101950520): cytoplasmic dynein 2 heavy chain 1 isoform X1 [K10414]
* DYNC1I2 (101935802): cytoplasmic dynein 1 intermediate chain 2 isoform X1 [K10415]
* DYNC1I1 (101939379): cytoplasmic dynein 1 intermediate chain 1 isoform X1 [K10415]
* DYNC1LI2 (101931932): cytoplasmic dynein 1 light intermediate chain 2 isoform X1 [K10416]
* DYNC1LI1 (101934435): cytoplasmic dynein 1 light intermediate chain 1 [K10416]
* DYNC2LI1 (101947687): cytoplasmic dynein 2 light intermediate chain 1 isoform X1 [K10417]
* DYNLL1 (101937812): dynein light chain LC8-type [K10418]
* DYNLL2 (101940935): dynein light chain LC8-type [K10418]
* DYNLRB1 (101935262): dynein light chain roadblock-type 1 [K10419]
* DYNLRB2 (101937543): dynein light chain roadblock-type 2 isoform X2 [K10419]
* DYNLT3 (101948781): dynein light chain Tctex-type 1/3 [K10420]
* DYNLT1 (101952045): dynein light chain Tctex-type 1/3 [K10420]
* DCTN2 (101946687): dynactin subunit 2 [K10424]
* DCTN3 (101943905): dynactin subunit 3 [K10425]
* DCTN4 (101936632): dynactin subunit 4 isoform X1 [K10426]
* DCTN5 (101948939): dynactin subunit 5 isoform X3 [K10427]
* DCTN6 (101931618): dynactin subunit 6 [K10428]
* ELMO1 (101940521): engulfment and cell motility protein 1 [K12366]
* MYL5 (101944689): myosin regulatory light chain 5 [K12753]
* MYL7 (101935433): myosin regulatory light chain 7 [K12754]
* MYL9 (101946943): myosin regulatory light polypeptide 9 [K12755]
* MYL10 (101951103): myosin regulatory light chain 10 [K12756]
* 101935947: myosin regulatory light chain 12B [K12757]
* 101936202: myosin regulatory light chain 2, smooth muscle minor isoform [K12757]
* MYL11 (101934099): myosin regulatory light chain 11 [K12758]
* 135982838: myosin regulatory light chain 11 [K12758]
* TAB3 (101946612): TAK1-binding protein 3 [K12793]
* 101934101: NACHT, LRR and PYD domains-containing protein 3-like [K12799]
* 101949038: tripartite motif-containing protein 10-like [K12799]
* 101950531: apoptosis-associated speck-like protein containing a CARD [K12799]
* 101951356: apoptosis-associated speck-like protein containing a CARD [K12799]
* 101953452: apoptosis-associated speck-like protein containing a CARD isoform X1 [K12799]
* 103306830: apoptosis-associated speck-like protein containing a CARD [K12799]
* 101952637: NACHT, LRR and PYD domains-containing protein 3-like [K12800]
* 103305709: NACHT, LRR and PYD domains-containing protein 3-like [K12800]
* ARHGEF26 (101931931): rho guanine nucleotide exchange factor 26 isoform X1 [K13744]
* RILP (101935100): rab-interacting lysosomal protein [K13883]
* BAK1 (101935419): bcl-2 homologous antagonist/killer [K14021]
* PLEKHM2 (101945764): pleckstrin homology domain-containing family M member 2 [K15348]
* 101948146: inhibitor of apoptosis protein-like [K16060]
* ACTR1A (101930850): alpha-centractin [K16575]
* ACTR1B (101938484): beta-centractin [K16575]
* ACTR10 (101936808): actin-related protein 10 [K16576]
* ANXA2 (101939219): annexin A2 isoform X1 [K17092]
* 101949686: actin-related protein 2-B [K17260]
* ACTR2 (101954149): actin-related protein 2 isoform X1 [K17260]
* S100A10 (101935461): protein S100-A10 [K17274]
* ROCK2 (101952051): rho-associated protein kinase 2 isoform X1 [K17388; EC 2.7.11.39]
* EXOC2 (101934362): exocyst complex component 2 isoform X1 [K17637]
* SNX18 (101936110): sorting nexin-18 isoform X1 [K17923]
* SNX33 (101943461): sorting nexin-33 [K17923]
* 101943505: sorting nexin-9 isoform X1 [K17923]
* CSE1L (101951268): exportin-2 [K18423]
* CYTH4 (101933815): cytohesin-4 [K18441]
* CYTH2 (101944889): cytohesin-2 [K18441]
* CYTH1 (101952185): cytohesin-1 isoform X1 [K18441]
* CYTH3 (101952791): LOW QUALITY PROTEIN: cytohesin-3 [K18441]
* 135976170: cytohesin [K18441]
* ACTR3B (101932344): actin-related protein 3B isoform X1 [K18584]
* ACTR3 (101934750): actin-related protein 3 [K18584]
* ELMO2 (101933256): engulfment and cell motility protein 2 [K18985]
* EXOC5 (101935094): exocyst complex component 5 isoform X2 [K19984]
* VPS16 (101931418): vacuolar protein sorting-associated protein 16 homolog [K20180]
* VPS18 (101947455): vacuolar protein sorting-associated protein 18 homolog [K20181]
* VPS33A (101934526): vacuolar protein sorting-associated protein 33A isoform X1 [K20182]
* VPS39 (101951648): vam6/Vps39-like protein isoform X2 [K20183]
* VPS41 (101953870): vacuolar protein sorting-associated protein 41 homolog isoform X1 [K20184]
* GCC2 (101949618): GRIP and coiled-coil domain-containing protein 2 isoform X1 [K20282]
* PIK3CG (101948128): phosphatidylinositol 4,5-bisphosphate 3-kinase catalytic subunit gamma isoform isoform X2 [K21289; EC 2.7.1.153]
* FYCO1 (101937297): FYVE and coiled-coil domain-containing protein 1 isoform X1 [K21954]
* RUFY4 (103306071): FYVE and coiled-coil domain-containing protein 1 [K21954]
* PLEKHM1 (101939138): pleckstrin homology domain-containing family M member 1 isoform X1 [K23282]
* DNM2 (101935482): dynamin-2 isoform X8 [K23484; EC 3.6.5.5]
* KPNA4 (101933713): importin subunit alpha-4/3 [K23583]
* KPNA3 (101947820): importin subunit alpha-4/3 [K23583]
* WASL (101940860): neural Wiskott-Aldrich syndrome protein isoform X1 [K23612]
* ABI1 (101931102): abl interactor 1 [K23649]
* AHNAK (101947571): neuroblast differentiation-associated protein AHNAK [K23934]
* ACBD3 (101934314): Golgi resident protein GCP60 [K23935]
* STX10 (101943540): syntaxin-10 [K23937]
* FHOD1 (101950486): FH1/FH2 domain-containing protein 1 [K23938]
* KPNA1 (101939811): importin subunit alpha-5 isoform X1 [K23940]
